Clusters of the STRING functional association network
Organism: Aegilops tauschii
Each line gives the genes, then the name.

A0A453BDM0 (Uncharacterized protein); A0A453D582 (Protein kinase domain-containing protein); A0A453FVJ7 (Rab-GAP TBC domain-containing protein); A0A453H8Y3 (Uncharacterized protein); A0A453PP08 (Uncharacterized protein) -> Mixed, incl. Positive regulation of cytokinesis, and Negative regulation of RNA catabolic process
A0A452XCY0 (LIM zinc-binding domain-containing protein); A0A452Z579 (KH domain-containing protein); A0A452ZAV0 (Phytocyanin domain-containing protein); A0A452ZD04 (KH domain-containing protein); A0A452ZG23 (Phytocyanin domain-containing protein); A0A453A8V0 (Uncharacterized protein); A0A453ADZ0 (Phytocyanin domain-containing protein); A0A453AUA1 (Uncharacterized protein); A0A453AX85 (Endo/exonuclease/phosphatase domain-containing protein); A0A453B899 (FYVE-type domain-containing protein); A0A453BNL7 (Uncharacterized protein); A0A453BRN6 (FAS1 domain-containing protein); A0A453CKF7 (Phytocyanin domain-containing protein); A0A453DCD2 (Phytocyanin domain-containing protein); A0A453DCJ6 (Phytocyanin domain-containing protein); A0A453DCK1 (Phytocyanin domain-containing protein); A0A453DEA3 (Phytocyanin domain-containing protein); A0A453DHX2 (Uncharacterized protein); A0A453E3I9 (Uncharacterized protein); A0A453E3K9 (Uncharacterized protein); A0A453FPV3 (Phytocyanin domain-containing protein); A0A453FPX8 (Phytocyanin domain-containing protein); A0A453FRY1 (Uncharacterized protein); A0A453G7G9 (KH domain-containing protein); A0A453HCB0 (IPPc domain-containing protein); A0A453HCE6 (LIM zinc-binding domain-containing protein); A0A453IEQ1 (LIM zinc-binding domain-containing protein); A0A453IGZ7 (Uncharacterized protein); A0A453JQ21 (PA domain-containing protein); A0A453JSG9 (LIM zinc-binding domain-containing protein); A0A453JUJ8 (RPW8 domain-containing protein); A0A453L0Z6 (Phytocyanin domain-containing protein); A0A453LFK1 (Uncharacterized protein); A0A453M0Y0 (Phytocyanin domain-containing protein); A0A453M184 (Phytocyanin domain-containing protein); A0A453M609 (Phytocyanin domain-containing protein); A0A453M7L9 (KH domain-containing protein); A0A453MK32 (Phytocyanin domain-containing protein); A0A453NIH3 (Uncharacterized protein); A0A453NUJ5 (Uncharacterized protein); A0A453PG17 (KH domain-containing protein); A0A453QL31 (Uncharacterized protein); A0A453RZL4 (Phytocyanin domain-containing protein); A0A453RZS2 (Phytocyanin domain-containing protein); A0A453S1Y0 (Uncharacterized protein); A0A453T7R7 (Uncharacterized protein) -> Mixed, incl. Non-membrane spanning protein tyrosine kinase activity, and Protein DA1
A0A452XCY0 (LIM zinc-binding domain-containing protein); A0A452ZAV0 (Phytocyanin domain-containing protein); A0A452ZG23 (Phytocyanin domain-containing protein); A0A453A8V0 (Uncharacterized protein); A0A453ADZ0 (Phytocyanin domain-containing protein); A0A453AUA1 (Uncharacterized protein); A0A453AX85 (Endo/exonuclease/phosphatase domain-containing protein); A0A453B899 (FYVE-type domain-containing protein); A0A453BNL7 (Uncharacterized protein); A0A453BRN6 (FAS1 domain-containing protein); A0A453CKF7 (Phytocyanin domain-containing protein); A0A453DCD2 (Phytocyanin domain-containing protein); A0A453DCJ6 (Phytocyanin domain-containing protein); A0A453DCK1 (Phytocyanin domain-containing protein); A0A453DEA3 (Phytocyanin domain-containing protein); A0A453DHX2 (Uncharacterized protein); A0A453E3I9 (Uncharacterized protein); A0A453E3K9 (Uncharacterized protein); A0A453FPX8 (Phytocyanin domain-containing protein); A0A453HCB0 (IPPc domain-containing protein); A0A453HCE6 (LIM zinc-binding domain-containing protein); A0A453IEQ1 (LIM zinc-binding domain-containing protein); A0A453IGZ7 (Uncharacterized protein); A0A453JQ21 (PA domain-containing protein); A0A453JSG9 (LIM zinc-binding domain-containing protein); A0A453JUJ8 (RPW8 domain-containing protein); A0A453LFK1 (Uncharacterized protein); A0A453M0Y0 (Phytocyanin domain-containing protein); A0A453M184 (Phytocyanin domain-containing protein); A0A453M609 (Phytocyanin domain-containing protein); A0A453MK32 (Phytocyanin domain-containing protein); A0A453NIH3 (Uncharacterized protein); A0A453RZL4 (Phytocyanin domain-containing protein); A0A453RZS2 (Phytocyanin domain-containing protein) -> Mixed, incl. Non-membrane spanning protein tyrosine kinase activity, and Protein DA1
A0A452XCY0 (LIM zinc-binding domain-containing protein); A0A452ZAV0 (Phytocyanin domain-containing protein); A0A452ZG23 (Phytocyanin domain-containing protein); A0A453A8V0 (Uncharacterized protein); A0A453AUA1 (Uncharacterized protein); A0A453AX85 (Endo/exonuclease/phosphatase domain-containing protein); A0A453B899 (FYVE-type domain-containing protein); A0A453BNL7 (Uncharacterized protein); A0A453CKF7 (Phytocyanin domain-containing protein); A0A453DCD2 (Phytocyanin domain-containing protein); A0A453DCJ6 (Phytocyanin domain-containing protein); A0A453DCK1 (Phytocyanin domain-containing protein); A0A453DHX2 (Uncharacterized protein); A0A453E3I9 (Uncharacterized protein); A0A453E3K9 (Uncharacterized protein); A0A453FPX8 (Phytocyanin domain-containing protein); A0A453HCE6 (LIM zinc-binding domain-containing protein); A0A453IEQ1 (LIM zinc-binding domain-containing protein); A0A453IGZ7 (Uncharacterized protein); A0A453JQ21 (PA domain-containing protein); A0A453JSG9 (LIM zinc-binding domain-containing protein); A0A453JUJ8 (RPW8 domain-containing protein); A0A453M0Y0 (Phytocyanin domain-containing protein); A0A453M184 (Phytocyanin domain-containing protein); A0A453M609 (Phytocyanin domain-containing protein); A0A453MK32 (Phytocyanin domain-containing protein); A0A453NIH3 (Uncharacterized protein); A0A453RZL4 (Phytocyanin domain-containing protein); A0A453RZS2 (Phytocyanin domain-containing protein) -> Mixed, incl. Non-membrane spanning protein tyrosine kinase activity, and Protein DA1
A0A452XCY0 (LIM zinc-binding domain-containing protein); A0A452ZAV0 (Phytocyanin domain-containing protein); A0A453A8V0 (Uncharacterized protein); A0A453AUA1 (Uncharacterized protein); A0A453AX85 (Endo/exonuclease/phosphatase domain-containing protein); A0A453BNL7 (Uncharacterized protein); A0A453CKF7 (Phytocyanin domain-containing protein); A0A453DCD2 (Phytocyanin domain-containing protein); A0A453DCJ6 (Phytocyanin domain-containing protein); A0A453DCK1 (Phytocyanin domain-containing protein); A0A453E3I9 (Uncharacterized protein); A0A453E3K9 (Uncharacterized protein); A0A453FPX8 (Phytocyanin domain-containing protein); A0A453HCE6 (LIM zinc-binding domain-containing protein); A0A453IEQ1 (LIM zinc-binding domain-containing protein); A0A453IGZ7 (Uncharacterized protein); A0A453JQ21 (PA domain-containing protein); A0A453JSG9 (LIM zinc-binding domain-containing protein); A0A453JUJ8 (RPW8 domain-containing protein); A0A453M0Y0 (Phytocyanin domain-containing protein); A0A453M184 (Phytocyanin domain-containing protein); A0A453M609 (Phytocyanin domain-containing protein); A0A453MK32 (Phytocyanin domain-containing protein); A0A453RZS2 (Phytocyanin domain-containing protein) -> Mixed, incl. Protein DA1, and Non-membrane spanning protein tyrosine kinase activity
A0A452XCY0 (LIM zinc-binding domain-containing protein); A0A452ZAV0 (Phytocyanin domain-containing protein); A0A453A8V0 (Uncharacterized protein); A0A453BNL7 (Uncharacterized protein); A0A453CKF7 (Phytocyanin domain-containing protein); A0A453DCD2 (Phytocyanin domain-containing protein); A0A453DCJ6 (Phytocyanin domain-containing protein); A0A453E3I9 (Uncharacterized protein); A0A453E3K9 (Uncharacterized protein); A0A453FPX8 (Phytocyanin domain-containing protein); A0A453HCE6 (LIM zinc-binding domain-containing protein); A0A453JSG9 (LIM zinc-binding domain-containing protein); A0A453JUJ8 (RPW8 domain-containing protein); A0A453M184 (Phytocyanin domain-containing protein); A0A453M609 (Phytocyanin domain-containing protein) -> Mixed, incl. Protein DA1, and Non-membrane spanning protein tyrosine kinase activity
A0A453E3I9 (Uncharacterized protein); A0A453E3K9 (Uncharacterized protein); A0A453FPX8 (Phytocyanin domain-containing protein); A0A453JUJ8 (RPW8 domain-containing protein); A0A453M184 (Phytocyanin domain-containing protein); A0A453M609 (Phytocyanin domain-containing protein) -> Mixed, incl. Early nodulin-like protein domain, and Regulation of DNA endoreduplication
A0A452ZAV0 (Phytocyanin domain-containing protein); A0A453A8V0 (Uncharacterized protein); A0A453BNL7 (Uncharacterized protein); A0A453CKF7 (Phytocyanin domain-containing protein); A0A453HCE6 (LIM zinc-binding domain-containing protein) -> Protein DA1, and Negative regulation of cytokinin-activated signaling pathway
A0A453AX85 (Endo/exonuclease/phosphatase domain-containing protein); A0A453DCK1 (Phytocyanin domain-containing protein); A0A453IGZ7 (Uncharacterized protein); A0A453JQ21 (PA domain-containing protein); A0A453M0Y0 (Phytocyanin domain-containing protein) -> GTPase activation, and Non-membrane spanning protein tyrosine kinase activity
A0A452ZG23 (Phytocyanin domain-containing protein); A0A453B899 (FYVE-type domain-containing protein); A0A453DHX2 (Uncharacterized protein); A0A453NIH3 (Uncharacterized protein); A0A453RZL4 (Phytocyanin domain-containing protein) -> Mixed, incl. Multivesicular body assembly, and Protein of unknown function DUF2301
A0A453ADZ0 (Phytocyanin domain-containing protein); A0A453BRN6 (FAS1 domain-containing protein); A0A453DEA3 (Phytocyanin domain-containing protein); A0A453HCB0 (IPPc domain-containing protein); A0A453LFK1 (Uncharacterized protein) -> Mixed, incl. Inositol 5-phosphatase, and Fasciclin domain
A0A452Z579 (KH domain-containing protein); A0A452ZD04 (KH domain-containing protein); A0A453FPV3 (Phytocyanin domain-containing protein); A0A453FRY1 (Uncharacterized protein); A0A453G7G9 (KH domain-containing protein); A0A453L0Z6 (Phytocyanin domain-containing protein); A0A453M7L9 (KH domain-containing protein); A0A453NUJ5 (Uncharacterized protein); A0A453PG17 (KH domain-containing protein); A0A453QL31 (Uncharacterized protein); A0A453S1Y0 (Uncharacterized protein); A0A453T7R7 (Uncharacterized protein) -> Mixed, incl. STAR protein, homodimerisation region, and Protein of unknown function DUF3611
A0A452Z579 (KH domain-containing protein); A0A452ZD04 (KH domain-containing protein); A0A453G7G9 (KH domain-containing protein); A0A453NUJ5 (Uncharacterized protein); A0A453QL31 (Uncharacterized protein); A0A453S1Y0 (Uncharacterized protein) -> STAR protein, homodimerisation region, and KSRP (KHSRP) binds and destabilizes mRNA
A0A452XBS0 (Protein kinase domain-containing protein); A0A452XT75 (Uncharacterized protein); A0A452Y0Y2 (Protein kinase domain-containing protein); A0A452ZZU5 (Protein kinase domain-containing protein); A0A453A713 (Protein kinase domain-containing protein); A0A453D7G4 (Protein kinase domain-containing protein); A0A453D7J0 (Uncharacterized protein); A0A453DB22 (Receptor-like serine/threonine-protein kinase); A0A453DBE4 (Receptor-like serine/threonine-protein kinase); A0A453DES5 (Protein kinase domain-containing protein); A0A453DJ64 (Uncharacterized protein); A0A453DKB7 (Uncharacterized protein); A0A453DTN6 (Protein kinase domain-containing protein); A0A453DUJ9 (Protein kinase domain-containing protein); A0A453DUR7 (Protein kinase domain-containing protein); A0A453GDG2 (Protein kinase domain-containing protein); A0A453H6X1 (Protein kinase domain-containing protein); A0A453IPH8 (Protein kinase domain-containing protein); A0A453IQ32 (Protein kinase domain-containing protein); A0A453IQJ1 (Protein kinase domain-containing protein); A0A453IX94 (Protein kinase domain-containing protein); A0A453JPZ7 (Uncharacterized protein); A0A453JQE5 (Protein kinase domain-containing protein); A0A453K6J8 (Protein kinase domain-containing protein); A0A453KHW4 (Protein kinase domain-containing protein); A0A453KMX5 (Protein kinase domain-containing protein); A0A453KYV6 (Uncharacterized protein); A0A453L9K0 (Protein kinase domain-containing protein); A0A453LFN2 (Uncharacterized protein); A0A453LMV5 (Protein kinase domain-containing protein); A0A453LN00 (Protein kinase domain-containing protein); A0A453LNC2 (Uncharacterized protein); A0A453LSJ8 (Protein kinase domain-containing protein); A0A453LU86 (Protein kinase domain-containing protein); A0A453M4J8 (Uncharacterized protein); A0A453MJ48 (Uncharacterized protein); A0A453MLG4 (Uncharacterized protein); A0A453MUN3 (Uncharacterized protein); A0A453MV16 (Protein kinase domain-containing protein); A0A453NZR8 (Protein kinase domain-containing protein); A0A453Q5Q1 (Protein kinase domain-containing protein); A0A453Q6V1 (Protein kinase domain-containing protein); A0A453Q7X0 (Protein kinase domain-containing protein); A0A453Q959 (Uncharacterized protein); A0A453Q9A3 (Protein kinase domain-containing protein); A0A453Q9D9 (Protein kinase domain-containing protein); A0A453QBE3 (Uncharacterized protein); A0A453QCW8 (Uncharacterized protein); A0A453QYC1 (Uncharacterized protein); A0A453R2H8 (Protein kinase domain-containing protein); A0A453R8A8 (Protein kinase domain-containing protein); A0A453RIY5 (Protein kinase domain-containing protein); A0A453T4W5 (Protein kinase domain-containing protein); A0A453T5Y4 (Protein kinase domain-containing protein); A0A453T9Q5 (Uncharacterized protein) -> Mixed, incl. RNA polymerase II CTD heptapeptide repeat kinase activity, and PapD-like superfamily
A0A452XBZ3 (AAA domain-containing protein); A0A452XE08 (Uncharacterized protein); A0A452Y8F8 (Ubiquitin carboxyl-terminal hydrolase); A0A452YCM0 (Uncharacterized protein); A0A452YKL5 (Uncharacterized protein); A0A452YM87 (Uncharacterized protein); A0A453AKN2 (Uncharacterized protein); A0A453BM74 (Ubiquitin carboxyl-terminal hydrolase); A0A453BRQ0 (Uncharacterized protein); A0A453C554 (Uncharacterized protein); A0A453C6J3 (Uncharacterized protein); A0A453D4J2 (Uncharacterized protein); A0A453ELL6 (Uncharacterized protein); A0A453ERH3 (Uncharacterized protein); A0A453F420 (AAA domain-containing protein); A0A453FDP8 (Uncharacterized protein); A0A453FR30 (Uncharacterized protein); A0A453GPP8 (Uncharacterized protein); A0A453H3A7 (Uncharacterized protein); A0A453H6M8 (Uncharacterized protein); A0A453HXC6 (Ubiquitin carboxyl-terminal hydrolase); A0A453JEC5 (AAA domain-containing protein); A0A453JK20 (Ubiquitin carboxyl-terminal hydrolase); A0A453KE19 (Usp domain-containing protein); A0A453KJL8 (Uncharacterized protein); A0A453LEV0 (Uncharacterized protein); A0A453LHW5 (Uncharacterized protein); A0A453LIH5 (Uncharacterized protein); A0A453LJG5 (Uncharacterized protein); A0A453LJH0 (Uncharacterized protein); A0A453M4D3 (AAA domain-containing protein); A0A453MC55 (Uncharacterized protein); A0A453MGM2 (Uncharacterized protein); A0A453MKZ1 (Uncharacterized protein); A0A453N530 (Uncharacterized protein); A0A453NPB1 (Uncharacterized protein); A0A453P6L9 (Uncharacterized protein); A0A453P6P3 (AAA domain-containing protein); A0A453PAT1 (Uncharacterized protein); A0A453PSK2 (Uncharacterized protein); A0A453PTC2 (Uncharacterized protein); A0A453R231 (Uncharacterized protein); A0A453R6M5 (AAA domain-containing protein); A0A453S156 (Uncharacterized protein); A0A453S5U4 (Uncharacterized protein); A0A453SZ18 (AAA domain-containing protein) -> Mixed, incl. Ribosomal protein L33, and Ribosomal protein L18
A0A452XBS0 (Protein kinase domain-containing protein); A0A452XT75 (Uncharacterized protein); A0A452Y0Y2 (Protein kinase domain-containing protein); A0A452ZZU5 (Protein kinase domain-containing protein); A0A453A713 (Protein kinase domain-containing protein); A0A453D7G4 (Protein kinase domain-containing protein); A0A453D7J0 (Uncharacterized protein); A0A453DB22 (Receptor-like serine/threonine-protein kinase); A0A453DES5 (Protein kinase domain-containing protein); A0A453DJ64 (Uncharacterized protein); A0A453DTN6 (Protein kinase domain-containing protein); A0A453DUJ9 (Protein kinase domain-containing protein); A0A453DUR7 (Protein kinase domain-containing protein); A0A453GDG2 (Protein kinase domain-containing protein); A0A453H6X1 (Protein kinase domain-containing protein); A0A453IQ32 (Protein kinase domain-containing protein); A0A453IQJ1 (Protein kinase domain-containing protein); A0A453IX94 (Protein kinase domain-containing protein); A0A453JPZ7 (Uncharacterized protein); A0A453JQE5 (Protein kinase domain-containing protein); A0A453K6J8 (Protein kinase domain-containing protein); A0A453KHW4 (Protein kinase domain-containing protein); A0A453KMX5 (Protein kinase domain-containing protein); A0A453LMV5 (Protein kinase domain-containing protein); A0A453LN00 (Protein kinase domain-containing protein); A0A453LNC2 (Uncharacterized protein); A0A453LSJ8 (Protein kinase domain-containing protein); A0A453LU86 (Protein kinase domain-containing protein); A0A453M4J8 (Uncharacterized protein); A0A453MJ48 (Uncharacterized protein); A0A453MLG4 (Uncharacterized protein); A0A453MUN3 (Uncharacterized protein); A0A453MV16 (Protein kinase domain-containing protein); A0A453NZR8 (Protein kinase domain-containing protein); A0A453Q6V1 (Protein kinase domain-containing protein); A0A453Q7X0 (Protein kinase domain-containing protein); A0A453Q959 (Uncharacterized protein); A0A453Q9A3 (Protein kinase domain-containing protein); A0A453Q9D9 (Protein kinase domain-containing protein); A0A453QBE3 (Uncharacterized protein); A0A453QCW8 (Uncharacterized protein); A0A453QYC1 (Uncharacterized protein); A0A453R2H8 (Protein kinase domain-containing protein); A0A453R8A8 (Protein kinase domain-containing protein); A0A453RIY5 (Protein kinase domain-containing protein); A0A453T4W5 (Protein kinase domain-containing protein); A0A453T5Y4 (Protein kinase domain-containing protein); A0A453T9Q5 (Uncharacterized protein) -> Mixed, incl. PapD-like superfamily, and RNA polymerase II CTD heptapeptide repeat kinase activity
A0A452XBS0 (Protein kinase domain-containing protein); A0A452ZZU5 (Protein kinase domain-containing protein); A0A453A713 (Protein kinase domain-containing protein); A0A453DB22 (Receptor-like serine/threonine-protein kinase); A0A453DUR7 (Protein kinase domain-containing protein); A0A453H6X1 (Protein kinase domain-containing protein); A0A453IQ32 (Protein kinase domain-containing protein); A0A453IQJ1 (Protein kinase domain-containing protein); A0A453JPZ7 (Uncharacterized protein); A0A453KHW4 (Protein kinase domain-containing protein); A0A453KMX5 (Protein kinase domain-containing protein); A0A453LMV5 (Protein kinase domain-containing protein); A0A453LN00 (Protein kinase domain-containing protein); A0A453LNC2 (Uncharacterized protein); A0A453M4J8 (Uncharacterized protein); A0A453MJ48 (Uncharacterized protein); A0A453MUN3 (Uncharacterized protein); A0A453Q6V1 (Protein kinase domain-containing protein); A0A453QBE3 (Uncharacterized protein); A0A453QCW8 (Uncharacterized protein); A0A453QYC1 (Uncharacterized protein); A0A453R8A8 (Protein kinase domain-containing protein); A0A453RIY5 (Protein kinase domain-containing protein); A0A453T4W5 (Protein kinase domain-containing protein); A0A453T5Y4 (Protein kinase domain-containing protein); A0A453T9Q5 (Uncharacterized protein) -> Mostly uncharacterized, incl. MSP (Major sperm protein) domain, and Protein kinase
A0A452XBS0 (Protein kinase domain-containing protein); A0A453DB22 (Receptor-like serine/threonine-protein kinase); A0A453DUR7 (Protein kinase domain-containing protein); A0A453IQ32 (Protein kinase domain-containing protein); A0A453IQJ1 (Protein kinase domain-containing protein); A0A453KMX5 (Protein kinase domain-containing protein); A0A453LMV5 (Protein kinase domain-containing protein); A0A453LNC2 (Uncharacterized protein); A0A453M4J8 (Uncharacterized protein); A0A453MJ48 (Uncharacterized protein); A0A453QYC1 (Uncharacterized protein); A0A453RIY5 (Protein kinase domain-containing protein); A0A453T4W5 (Protein kinase domain-containing protein); A0A453T5Y4 (Protein kinase domain-containing protein) -> Mixed, incl. MSP (Major sperm protein) domain, and Receptor-like protein kinase ANXUR1-like
A0A453DUR7 (Protein kinase domain-containing protein); A0A453IQJ1 (Protein kinase domain-containing protein); A0A453LMV5 (Protein kinase domain-containing protein); A0A453MJ48 (Uncharacterized protein); A0A453T4W5 (Protein kinase domain-containing protein) -> Mixed, incl. Legume lectin, beta chain, Mn/Ca-binding site, and MSP (Major sperm protein) domain
A0A452XBS0 (Protein kinase domain-containing protein); A0A453IQ32 (Protein kinase domain-containing protein); A0A453KMX5 (Protein kinase domain-containing protein); A0A453QYC1 (Uncharacterized protein); A0A453RIY5 (Protein kinase domain-containing protein) -> Mixed, incl. MSP (Major sperm protein) domain, and RNA polymerase II CTD heptapeptide repeat kinase activity
A0A452XE08 (Uncharacterized protein); A0A452Y8F8 (Ubiquitin carboxyl-terminal hydrolase); A0A452YCM0 (Uncharacterized protein); A0A452YKL5 (Uncharacterized protein); A0A452YM87 (Uncharacterized protein); A0A453AKN2 (Uncharacterized protein); A0A453BM74 (Ubiquitin carboxyl-terminal hydrolase); A0A453BRQ0 (Uncharacterized protein); A0A453C554 (Uncharacterized protein); A0A453C6J3 (Uncharacterized protein); A0A453D4J2 (Uncharacterized protein); A0A453ELL6 (Uncharacterized protein); A0A453ERH3 (Uncharacterized protein); A0A453FDP8 (Uncharacterized protein); A0A453FR30 (Uncharacterized protein); A0A453GPP8 (Uncharacterized protein); A0A453H3A7 (Uncharacterized protein); A0A453H6M8 (Uncharacterized protein); A0A453HXC6 (Ubiquitin carboxyl-terminal hydrolase); A0A453JK20 (Ubiquitin carboxyl-terminal hydrolase); A0A453KJL8 (Uncharacterized protein); A0A453LEV0 (Uncharacterized protein); A0A453LHW5 (Uncharacterized protein); A0A453LIH5 (Uncharacterized protein); A0A453LJG5 (Uncharacterized protein); A0A453LJH0 (Uncharacterized protein); A0A453M4D3 (AAA domain-containing protein); A0A453MC55 (Uncharacterized protein); A0A453MGM2 (Uncharacterized protein); A0A453N530 (Uncharacterized protein); A0A453NPB1 (Uncharacterized protein); A0A453P6L9 (Uncharacterized protein); A0A453P6P3 (AAA domain-containing protein); A0A453PAT1 (Uncharacterized protein); A0A453PSK2 (Uncharacterized protein); A0A453PTC2 (Uncharacterized protein); A0A453R231 (Uncharacterized protein); A0A453R6M5 (AAA domain-containing protein); A0A453S156 (Uncharacterized protein); A0A453S5U4 (Uncharacterized protein); A0A453SZ18 (AAA domain-containing protein) -> Mixed, incl. Ribosomal protein L33, and Ribosomal protein L18
A0A452ZZU5 (Protein kinase domain-containing protein); A0A453A713 (Protein kinase domain-containing protein); A0A453H6X1 (Protein kinase domain-containing protein); A0A453JPZ7 (Uncharacterized protein); A0A453KHW4 (Protein kinase domain-containing protein); A0A453LN00 (Protein kinase domain-containing protein); A0A453MUN3 (Uncharacterized protein); A0A453Q6V1 (Protein kinase domain-containing protein); A0A453QCW8 (Uncharacterized protein); A0A453R8A8 (Protein kinase domain-containing protein); A0A453T9Q5 (Uncharacterized protein) -> Mostly uncharacterized, incl. Protein kinase, and Phloem protein 2
A0A452ZZU5 (Protein kinase domain-containing protein); A0A453H6X1 (Protein kinase domain-containing protein); A0A453KHW4 (Protein kinase domain-containing protein); A0A453Q6V1 (Protein kinase domain-containing protein); A0A453T9Q5 (Uncharacterized protein) -> Mixed, incl. Phloem protein 2, and Leucine rich repeat 4
A0A452XT75 (Uncharacterized protein); A0A452Y0Y2 (Protein kinase domain-containing protein); A0A453D7G4 (Protein kinase domain-containing protein); A0A453D7J0 (Uncharacterized protein); A0A453DJ64 (Uncharacterized protein); A0A453DTN6 (Protein kinase domain-containing protein); A0A453DUJ9 (Protein kinase domain-containing protein); A0A453GDG2 (Protein kinase domain-containing protein); A0A453IX94 (Protein kinase domain-containing protein); A0A453JQE5 (Protein kinase domain-containing protein); A0A453K6J8 (Protein kinase domain-containing protein); A0A453LSJ8 (Protein kinase domain-containing protein); A0A453LU86 (Protein kinase domain-containing protein); A0A453MLG4 (Uncharacterized protein); A0A453MV16 (Protein kinase domain-containing protein); A0A453NZR8 (Protein kinase domain-containing protein); A0A453Q7X0 (Protein kinase domain-containing protein); A0A453Q959 (Uncharacterized protein); A0A453Q9A3 (Protein kinase domain-containing protein); A0A453Q9D9 (Protein kinase domain-containing protein); A0A453R2H8 (Protein kinase domain-containing protein) -> Mostly uncharacterized, incl. Regulation of reactive oxygen species biosynthetic process, and RNA polymerase II CTD heptapeptide repeat kinase activity
